Alanine, aspartate and glutamate metabolism - Hyphomicrobium denitrificans ATCC 51888
KEGG pathway hdn00250
Organism: Hyphomicrobium denitrificans ATCC 51888 (Prokaryotes > Bacteria > Alphaproteobacteria > Hyphomicrobium)
The steps and any description are KEGG's general ones. This genome's genes are matched to them by orthology.
Class: Metabolism > Amino acid metabolism

[GABA (gamma-Aminobutyrate) shunt (module M00027, partly present)]
Step 1: L-Glutamate => 4-Aminobutanoate. Reaction R00261. No gene is listed for this step.
Step 2: 4-Aminobutanoate <=> Succinate semialdehyde. 4-Aminobutanoate + 2-Oxoglutarate <=> Succinate semialdehyde + L-Glutamate (R01648, EC 2.6.1.19). Catalysed by 4-aminobutyrate aminotransferase: Hden_0972.
Step 3: Succinate semialdehyde => Succinate. Succinate semialdehyde + NAD+ + H2O <=> Succinate + NADH + H+ (R00713, EC 1.2.1.16). Catalysed by succinate-semialdehyde dehydrogenase / glutarate-semialdehyde dehydrogenase: Hden_0973. Alternatively: Succinate semialdehyde + NADP+ + H2O <=> Succinate + NADPH + H+ (R00714, EC 1.2.1.16, 1.2.1.79). Catalysed by succinate-semialdehyde dehydrogenase / glutarate-semialdehyde dehydrogenase: Hden_0973.

[Further reactions]
  L-Glutamate <=> Ammonia + 2-Oxoglutarate. L-Glutamate + NADP+ + H2O <=> 2-Oxoglutarate + Ammonia + NADPH + H+ (R00248, EC 1.4.1.13, 1.4.1.4). Catalysed by glutamate dehydrogenase (NADP+): Hden_0531; glutamate synthase (NADPH) large chain: Hden_2652; glutamate synthase (NADPH) small chain: Hden_2653.
  L-Glutamine + 2-Oxoglutarate => L-Glutamate. 2 L-Glutamate + NADP+ <=> L-Glutamine + 2-Oxoglutarate + NADPH + H+ (R00114, EC 1.4.1.13). Catalysed by glutamate synthase (NADPH) large chain: Hden_2652; glutamate synthase (NADPH) small chain: Hden_2653.
  L-Glutamate => L-Glutamine. ATP + L-Glutamate + Ammonia <=> ADP + Orthophosphate + L-Glutamine (R00253, EC 6.3.1.2). Catalysed by glutamine synthetase: Hden_0515, Hden_0775, Hden_0975, Hden_1424, Hden_2221.
  L-Glutamine => Ammonia + L-Glutamate. L-Glutamine + H2O <=> L-Glutamate + Ammonia (R00256, EC 3.5.1.2, 6.3.5.5). Catalysed by glutaminase: Hden_0404; carbamoyl-phosphate synthase large subunit: Hden_1813; carbamoyl-phosphate synthase small subunit: Hden_1817; phosphoribosylformylglycinamidine synthase subunit PurQ / glutaminase: Hden_2102.
  L-Glutamine => Carbamoyl phosphate. 2 ATP + L-Glutamine + HCO3- + H2O <=> 2 ADP + Orthophosphate + L-Glutamate + Carbamoyl phosphate (R00575, EC 6.3.5.5). Catalysed by carbamoyl-phosphate synthase large subunit: Hden_1813; carbamoyl-phosphate synthase small subunit: Hden_1817.
  L-Glutamine => D-Glucosamine 6-phosphate. L-Glutamine + D-Fructose 6-phosphate <=> L-Glutamate + D-Glucosamine 6-phosphate (R00768, EC 2.6.1.16). Catalysed by glutamine---fructose-6-phosphate transaminase (isomerizing): Hden_1649.
  L-Glutamine => 5-Phosphoribosylamine. 5-Phosphoribosylamine + Diphosphate + L-Glutamate <=> L-Glutamine + 5-Phospho-alpha-D-ribose 1-diphosphate + H2O (R01072, EC 2.4.2.14). Catalysed by amidophosphoribosyltransferase: Hden_1724.
  (S)-1-Pyrroline-5-carboxylate <=> L-Glutamate. (S)-1-Pyrroline-5-carboxylate + NAD+ + 2 H2O <=> L-Glutamate + NADH + H+ (R00707, EC 1.2.1.88). Catalysed by RHH-type transcriptional regulator, proline utilization regulon repressor / proline dehydrogenase / delta 1-pyrroline-5-carboxylate dehydrogenase: Hden_2345.
  (S)-1-Pyrroline-5-carboxylate <=> L-Glutamate. (S)-1-Pyrroline-5-carboxylate + NADP+ + 2 H2O <=> L-Glutamate + NADPH + H+ (R00708, EC 1.2.1.88). Catalysed by RHH-type transcriptional regulator, proline utilization regulon repressor / proline dehydrogenase / delta 1-pyrroline-5-carboxylate dehydrogenase: Hden_2345.
  Pyruvate => L-Alanine. L-Alanine + NAD+ + H2O <=> Pyruvate + Ammonia + NADH + H+ (R00396, EC 1.4.1.1). Catalysed by alanine dehydrogenase: Hden_0970.
  L-Alanine => Pyruvate. L-Alanine + Glyoxylate <=> Pyruvate + Glycine (R00369, EC 2.6.1.44). Catalysed by alanine-glyoxylate transaminase / serine-glyoxylate transaminase / serine-pyruvate transaminase: Hden_0290, Hden_3154.
  L-Aspartate <=> Oxaloacetate. L-Aspartate + 2-Oxoglutarate <=> Oxaloacetate + L-Glutamate (R00355, EC 2.6.1.1). Catalysed by aspartate aminotransferase: Hden_2471.
  L-Aspartate => Oxaloacetate. L-Aspartate + H2O + Oxygen <=> Oxaloacetate + Ammonia + Hydrogen peroxide (R00357, EC 1.4.3.16). Catalysed by L-aspartate oxidase: Hden_1999.
  L-Aspartate <=> L-Asparagine. ATP + L-Aspartate + L-Glutamine + H2O <=> AMP + Diphosphate + L-Asparagine + L-Glutamate (R00578, EC 6.3.5.4). Catalysed by asparagine synthase (glutamine-hydrolysing): Hden_1356, Hden_2133.
  L-Aspartate => N6-(1,2-Dicarboxyethyl)-AMP. GTP + IMP + L-Aspartate <=> GDP + Orthophosphate + N6-(1,2-Dicarboxyethyl)-AMP (R01135, EC 6.3.4.4). Catalysed by adenylosuccinate synthase: Hden_2405.
  N6-(1,2-Dicarboxyethyl)-AMP => Fumarate. N6-(1,2-Dicarboxyethyl)-AMP <=> Fumarate + AMP (R01083, EC 4.3.2.2). Catalysed by adenylosuccinate lyase: Hden_2092.
  L-Aspartate => N-Carbamoyl-L-aspartate. Carbamoyl phosphate + L-Aspartate <=> Orthophosphate + N-Carbamoyl-L-aspartate (R01397, EC 2.1.3.2). Catalysed by aspartate carbamoyltransferase catalytic subunit: Hden_0636.
  L-Aspartate => N-(L-Arginino)succinate. ATP + L-Citrulline + L-Aspartate <=> AMP + Diphosphate + N-(L-Arginino)succinate (R01954, EC 6.3.4.5). Catalysed by argininosuccinate synthase: Hden_3340.
  N-(L-Arginino)succinate => Fumarate. N-(L-Arginino)succinate <=> Fumarate + L-Arginine (R01086, EC 4.3.2.1). Catalysed by argininosuccinate lyase: Hden_0035.
